(E,E)-4,8,12-trimethyltrideca-1,3,7,11-tetraene biosynthesis

Organism: Brassica oleracea var. oleracea
Source: Boleracea_oleraceaCyc enzyme list, placed on PMN pathways by enzyme name (computationally predicted pathway/genome database)

Reaction steps:
1. geranylgeranyl diphosphate + H2O => (E,E)-geranyllinalool + diphosphate (EC 4.2.3.144; RXN-10441)
   enzyme: (E,E)-geranyllinalool synthase, encoded by Bo4g086590, Bo01561s020, Bo01561s010, Bo06739s010, Bo4g086600, Bo9g042310, Bo00921s010
2. H+ + (E,E)-geranyllinalool + NADPH + dioxygen => 4,8,12-trimethyl-1,3,7,11-tridecatetraene + but-1-en-3-one + NADP+ + 2 H2O (EC 1.14.14.58; RXN-8620)
   enzyme: TMTT synthase, encoded by Bo3g083900

Genes (8): Bo4g086590, Bo01561s020, Bo01561s010, Bo06739s010, Bo4g086600, Bo9g042310, Bo00921s010, Bo3g083900

Identifier: PWY-6668
Synonyms: TMTT biosynthesis
Pathway class: Terpenoid Biosynthesis
Evidence in the reference record: experimental
References: PMID 16786318, 18398052, 10952311

Summary (from the reference record of this pathway):
General Background 4,8,12-trimethyl-1,3,7,11-tridecatetraene (TMTT) is a volatile homoterpene implicated in attracting pollinators or defending against heribivores in many plant species including Phaseolus lunatus (lima bean), Arabidopsis thaliana col, and Solanum lycopersicum (tomato) [PMID 18842097, 21088219, 10952311, 16786318, 11710601]. In some cases, this volatile compound can participate in tritrophic interactions. For example, in Arabidopsis thaliana col leaf damage by the specialist herbivore pest Pieris rapae can lead to TMTT production which then attracts the parasitoid wasp Cotesia rubecula to feed on P. rapae larvae and to reduce herbivore-induced damage [PMID 11710601]. About This Pathway The GGPP isoprenoid precursor to this pathway is first acted on by a terpene synthase to form (E,E)-geranyllinalool. TMTT is synthesized next through the activity of a cytochrome p450 monooxygenase, but, the exact mechanism of enzyme action is still being investigated. For instance, it is possible that CYP82G1, a p450 enzyme from Arabidopsis, may promote the direct transformation of (E,E)-geranyllinalool to TMTT with the concomittant release of but-1-en-3-one as depicted in this pathway diagram. However, this reaction is labeled a "hypothetical" because the formation of but-1-en-3-one has not been detected in yeast overexpressing CYP82G1. It is also possible that a two-step conversion may occur that includes the formation of intermediate C-18 compound (E,E)-farnesylacetone, but this intermediate has also not been observed in yeast studies using CYP82G1 nor did it act as a good substrate for that enzyme [PMID 21088219]. However, (E,E)-farnesylacetone has been detected to exist in numerous plant species such as Commiphora parvifolia and Salvia hierosolymitana [PMID 20335939, 19935471]. Several researchers have examined this (E,E)-geranyllinalool to TMTT chemical conversion in different plants (see refs in [PMID 21088219]), but further work will be required to clarify the exact manner in which the final step of this pathway is executed. Several lines of evidence suggest that multiple layers of regulation contribute to the control of CYP82G1 and the biosynthesis of TMTT. For example, GES and CYP82G1 both have increased transcript levels in response to treatment with a fungal peptide elicitor [PMID 21088219]. Also, interestingly, mutants that lack CYP82G1 fail to make TMTT but do not accumulate its precursor (E,E)-geranyllinalool suggesting that some sort of feedback inhibition may control the flux into this pathway [PMID 21088219]. In addition, TMTT production depends, in an unknown way, on the jasmonate-signalling associated F-box protein COI1 [PMID 21088219].
